Organism: Pseudaminobacter salicylatoxidans. Proteins placed by automatic annotation (unreviewed entries).

Member: anhydro-N-acetylmuramic acid kinase (EC 2.7.1.170). Genes: anmK (C7441_105229, A0A316C4B9)
  1,6-anhydro-N-acetyl-beta-muramate + ATP + H2O = N-acetyl-D-muramate 6-phosphate + ADP + H(+) [RHEA:24952]

Pathway: peptidoglycan recycling (cell wall biogenesis) in Pseudaminobacter salicylatoxidans.
